Biosynthesis of various plant secondary metabolites - Halomonas kashgarensis
KEGG pathway hka00999
Organism: Halomonas kashgarensis (Prokaryotes > Bacteria > other Gammaproteobacteria > Halomonas)
Derived from the reference map by orthology, which does not show that the pathway is active here.
Only part of this genome's gene assignments is listed here.
Class: Metabolism > Biosynthesis of other secondary metabolites

Reactions:
  L-Methionine => S-Adenosyl-L-methionine. Orthophosphate + Diphosphate + S-Adenosyl-L-methionine <=> ATP + L-Methionine + H2O (R00177, EC 2.5.1.6). Catalysed by S-adenosylmethionine synthetase: metK (R5M92_00275).
